Thiamine diphosphate biosynthesis in Idiomarina tyrosinivorans

Class: Cofactor biosynthesis. Proteins placed by automatic annotation (unreviewed entries).

Sub-pathway: thiamine diphosphate from thiamine phosphate
Step 1 of 1: thiamine-phosphate kinase (EC 2.7.4.16). Genes: thiL (CWI84_04070, A0A432ZSA1)
  thiamine phosphate + ATP = thiamine diphosphate + ADP [RHEA:15913]

Not placed at a step:
Member: tRNA uracil 4-sulfurtransferase (EC 2.8.1.4). Genes: thiI (CWI84_04105, A0A432ZSG4)
  [ThiI sulfur-carrier protein]-S-sulfanyl-L-cysteine + a uridine in tRNA + 2 reduced [2Fe-2S]-[ferredoxin] + ATP + H(+) = [ThiI sulfur-carrier protein]-L-cysteine + a 4-thiouridine in tRNA + 2 oxidized [2Fe-2S]-[ferredoxin] + AMP + diphosphate [RHEA:24176]
  [ThiS sulfur-carrier protein]-C-terminal Gly-Gly-AMP + S-sulfanyl-L-cysteinyl-[cysteine desulfurase] + AH2 = [ThiS sulfur-carrier protein]-C-terminal-Gly-aminoethanethioate + L-cysteinyl-[cysteine desulfurase] + A + AMP + 2 H(+) [RHEA:43340]
